Bacteriochlorophyll biosynthesis in Roseateles toxinivorans

Class: Porphyrin-containing compound metabolism. Proteins placed by automatic annotation (unreviewed entries).

Member: magnesium chelatase (EC 6.6.1.1). Genes: DES47_103716 (A0A4R6QN05)
  protoporphyrin IX + Mg(2+) + ATP + H2O = Mg-protoporphyrin IX + ADP + phosphate + 3 H(+) [RHEA:13961]
Member: chlorophyllide a reductase (EC 1.3.7.15). Genes: DES47_103734 (A0A4R6QQ32)
  bacteriochlorophyllide a + 2 oxidized [2Fe-2S]-[ferredoxin] + ADP + phosphate = 3-acetyl-3-devinylchlorophyllide a + 2 reduced [2Fe-2S]-[ferredoxin] + ATP + H2O + H(+) [RHEA:48944]
  3-deacetyl-3-(1-hydroxyethyl)bacteriochlorophyllide a + 2 oxidized [2Fe-2S]-[ferredoxin] + ADP + phosphate = 3-devinyl-3-(1-hydroxyethyl)chlorophyllide a + 2 reduced [2Fe-2S]-[ferredoxin] + ATP + H2O + H(+) [RHEA:48948]
  3-deacetyl-3-vinylbacteriochlorophyllide a + 2 oxidized [2Fe-2S]-[ferredoxin] + ADP + phosphate = chlorophyllide a + 2 reduced [2Fe-2S]-[ferredoxin] + ATP + H2O + H(+) [RHEA:37051]
Other members. Genes: DES47_103733 (A0A4R6QNM1)
